UMP biosynthesis via de novo pathway in Formivibrio citricus

Class: Pyrimidine metabolism. Proteins placed by automatic annotation (unreviewed entries).

Sub-pathway: (S)-dihydroorotate from bicarbonate
Step 1 of 3: carbamoyl-phosphate synthase (glutamine-hydrolyzing) (EC 6.3.5.5); glutaminase (EC 3.5.1.2). Genes: carA (SAMN05660284_00440, A0A1I4VYJ7)
  hydrogencarbonate + L-glutamine + 2 ATP + H2O = carbamoyl phosphate + L-glutamate + 2 ADP + phosphate + 2 H(+) [RHEA:18633]
  L-glutamine + H2O = L-glutamate + NH4(+) [RHEA:15889]
Step 1 of 3: carbamoyl-phosphate synthase (glutamine-hydrolyzing) (EC 6.3.5.5); carbamoyl-phosphate synthase (ammonia) (EC 6.3.4.16). Genes: carB (SAMN05660284_00441, A0A1I4VYM4)
  hydrogencarbonate + L-glutamine + 2 ATP + H2O = carbamoyl phosphate + L-glutamate + 2 ADP + phosphate + 2 H(+) [RHEA:18633]
  hydrogencarbonate + NH4(+) + 2 ATP = carbamoyl phosphate + 2 ADP + phosphate + 2 H(+) [RHEA:18029]
Step 2 of 3: aspartate carbamoyltransferase (EC 2.1.3.2). Genes: SAMN05660284_01346 (A0A1I4YJJ1)
  carbamoyl phosphate + L-aspartate = N-carbamoyl-L-aspartate + phosphate + H(+) [RHEA:20013]
Step 3 of 3: dihydroorotase (EC 3.5.2.3). Genes: pyrC (SAMN05660284_01648, A0A1I4ZIA1)
  (S)-dihydroorotate + H2O = N-carbamoyl-L-aspartate + H(+) [RHEA:24296]

Sub-pathway: orotate from (S)-dihydroorotate (quinone route)
Step 1 of 1: dihydroorotate dehydrogenase (quinone) (EC 1.3.5.2). Genes: pyrD (SAMN05660284_01902, A0A1I5AGM2)
  (S)-dihydroorotate + a quinone = orotate + a quinol [RHEA:30187]

Sub-pathway: UMP from orotate
Step 1 of 2: orotate phosphoribosyltransferase (EC 2.4.2.10). Genes: pyrE (SAMN05660284_01936, A0A1I5AJJ8)
  orotidine 5'-phosphate + diphosphate = orotate + 5-phospho-alpha-D-ribose 1-diphosphate [RHEA:10380]
Step 2 of 2: orotidine-5'-phosphate decarboxylase (EC 4.1.1.23). Genes: pyrF (SAMN05660284_00020, A0A1I4UXR3)
  orotidine 5'-phosphate + H(+) = UMP + CO2 [RHEA:11596]

Not placed at a step:
Member: dihydroorotate oxidase (fumarate) (EC 1.3.98.1). Genes: SAMN05660284_00495 (A0A1I4W907)
  (S)-dihydroorotate + fumarate = orotate + succinate [RHEA:30059]
